Organism: Virgibacillus salinus. Proteins placed by automatic annotation (unreviewed entries).

Sub-pathway: phenylpyruvate from prephenate
Step 1 of 1: prephenate dehydratase (EC 4.2.1.51). Genes: pheA (SAMN05216231_1586, A0A1H1B3U3)
  prephenate + H(+) = 3-phenylpyruvate + CO2 + H2O [RHEA:21648]

Pathway: L-phenylalanine biosynthesis (amino-acid biosynthesis) in Virgibacillus salinus.
